EMBL GEMs Cloacibacillus porcorum CL 84: Putative Transporters
Organism: Cloacibacillus porcorum CL 84
3 reactions and 2 genes.
The model file names no subsystems; reactions are grouped by the subsystem or pathway that their identifiers have in BiGG, VMH, KEGG or MetaCyc, so a group may be only a fragment of its pathway.

reaction | equation | compartment | EC | gene rule | PMID
GALCTt2r: D-galactarte transport via proton symport, reversible | D-Galactarate [extracellular space] + H+ [extracellular space] ⇌ D-Galactarate [cytosol] + H+ [cytosol] | several | - | BED41_RS02840 [WP_066742866_1] | -
GLCRt2r: D-glucarate transport via proton symport, reversible | D-Glucarate [extracellular space] + H+ [extracellular space] ⇌ D-Glucarate [cytosol] + H+ [cytosol] | several | - | BED41_RS02840 [WP_066742866_1] | -
GLUABUTt7: 4-aminobutyrate/glutamate antiport | 4-Aminobutanoate [cytosol] + L-Glutamate [extracellular space] ⇌ L-Glutamate [cytosol] + 4-Aminobutanoate [extracellular space] | several | - | gadC [WP_066747598_1] | -